Redox homeostasis > ascorbate-based redox regulation > ascorbate metabolism > L-galactose biosynthesis pathway > phosphomannose isomerase (PMI)
Malus domestica, MapMan bin assignment (PLAZA 5.0)

Identifier: 10.5.6.1.1
Parent bin: Redox homeostasis > ascorbate-based redox regulation > ascorbate metabolism > L-galactose biosynthesis pathway

Genes assigned to this bin (4):
MD09G1253100, MD13G1039700, MD16G1040600, MD17G1244800
